Clusters of the STRING functional association network
Organism: Manihot esculenta

Mixed, incl. Laccase, first cupredoxin domain, and P-type ATPase, subfamily IB: MANES_S011100, A0A2C9TZP9, A0A2C9U2A5, A0A2C9UAY6, A0A2C9UFL0, A0A2C9UHI8, A0A2C9UJA5, A0A2C9UJJ9, A0A2C9UVI2, A0A2C9UZL4, A0A2C9V0W8, A0A2C9V1K7, A0A2C9V979, A0A2C9V9A1, A0A2C9V9V0, A0A2C9V9W0, A0A2C9VEG7, A0A2C9VEN7, A0A2C9VEP4, A0A2C9VLZ6, A0A2C9VMM9, A0A2C9VQY9, A0A2C9VSK9, A0A2C9VSM6, A0A2C9W2A2, A0A2C9W6K3, A0A2C9W6X3, A0A2C9W7Z4, A0A2C9W9M1, A0A2C9W9N3, A0A2C9WA62, A0A2C9WAJ4, A0A2C9WEP6, A0A2C9WEX8, A0A2C9WI92, A0A2C9WKV2, A0A2C9WL83, A0A2C9WLD4, A0A2C9WP72
Mixed, incl. P-type ATPase, subfamily IB, and Laccase, first cupredoxin domain: MANES_S011100, A0A2C9TZP9, A0A2C9U2A5, A0A2C9UAY6, A0A2C9UFL0, A0A2C9UHI8, A0A2C9UJA5, A0A2C9UJJ9, A0A2C9UVI2, A0A2C9V0W8, A0A2C9V1K7, A0A2C9V979, A0A2C9V9A1, A0A2C9V9V0, A0A2C9V9W0, A0A2C9VEG7, A0A2C9VEN7, A0A2C9VLZ6, A0A2C9VMM9, A0A2C9VQY9, A0A2C9VSK9, A0A2C9VSM6, A0A2C9W6K3, A0A2C9W6X3, A0A2C9W7Z4, A0A2C9W9M1, A0A2C9W9N3, A0A2C9WA62, A0A2C9WAJ4, A0A2C9WEX8, A0A2C9WI92, A0A2C9WKV2, A0A2C9WL83, A0A2C9WLD4
Mixed, incl. P-type ATPase, subfamily IB, and Ctr copper transporter: MANES_S011100, A0A2C9UAY6, A0A2C9UFL0, A0A2C9UHI8, A0A2C9UJA5, A0A2C9UVI2, A0A2C9V1K7, A0A2C9V979, A0A2C9VEN7, A0A2C9VLZ6, A0A2C9VMM9, A0A2C9VQY9, A0A2C9W6K3, A0A2C9W6X3, A0A2C9W7Z4, A0A2C9W9N3, A0A2C9WA62, A0A2C9WI92, A0A2C9WKV2
P-type ATPase, subfamily IB, and Ctr copper transporter: A0A2C9UAY6, A0A2C9UFL0, A0A2C9UHI8, A0A2C9UJA5, A0A2C9UVI2, A0A2C9V1K7, A0A2C9VLZ6, A0A2C9VMM9, A0A2C9VQY9, A0A2C9W6K3, A0A2C9W6X3, A0A2C9W7Z4, A0A2C9WA62, A0A2C9WKV2
P-type monovalent copper transporter activity, and Cellular copper ion homeostasis: A0A2C9UAY6, A0A2C9UJA5, A0A2C9UVI2, A0A2C9VLZ6, A0A2C9VQY9, A0A2C9W6K3, A0A2C9WA62, A0A2C9WKV2
Ferroportin-1, and Laccase, first cupredoxin domain: A0A2C9TZP9, A0A2C9U2A5, A0A2C9UJJ9, A0A2C9V0W8, A0A2C9V9A1, A0A2C9V9V0, A0A2C9V9W0, A0A2C9VSM6, A0A2C9WAJ4, A0A2C9WEX8, A0A2C9WLD4
Ferroportin-1, and Multicopper oxidase: A0A2C9UJJ9, A0A2C9V9V0, A0A2C9V9W0, A0A2C9VSM6, A0A2C9WEX8, A0A2C9WLD4
Mixed, incl. Mitochondrial ribosome, and Ribosomal protein L30, bacterial-type: A0A251IT50, A0A251JE59, A0A251K872, A0A251KUP4, A0A2C9TZT1, Rpl32, A0A2C9U442, A0A2C9U6T9, A0A2C9UC64, A0A2C9UD50, A0A2C9UJC3, A0A2C9UP87, A0A2C9UPC9, A0A2C9UQU2, A0A2C9URC4, A0A2C9UUC9, A0A2C9UVK2, A0A2C9UZH3, A0A2C9V0X8, A0A2C9V1R4, A0A2C9V4E7, A0A2C9V7N9, A0A2C9V8B9, A0A2C9VB82, A0A2C9VFK3, A0A2C9VN55, A0A2C9VP02, A0A2C9VQ00, A0A2C9VRE9, A0A2C9VV07, A0A2C9W0I5, A0A2C9W0R8, A0A2C9W113, A0A2C9W3D4, A0A2C9WES4, A0A2C9WGG0, A0A2C9WHA0, A0A2C9WHA5, A0A2C9WN06
Cadmium ion homeostasis, and Nitrate assimilation: A0A251KBC0, A0A2C9U6W4, A0A2C9UZN0, A0A2C9VPV3, A0A2C9WMH5
Mixed, incl. ABC transporter, CbiO/EcfA subunit, and Ferroportin-1: A0A2C9U2K6, A0A2C9UJG3, A0A2C9UZQ5, A0A2C9VGK7, A0A2C9VGM5
Mixed, incl. Mitochondrial ribosome, and Ribosomal protein L30, bacterial-type: A0A251IT50, A0A251JE59, A0A251K872, A0A251KUP4, A0A2C9TZT1, A0A2C9U442, A0A2C9U6T9, A0A2C9UC64, A0A2C9UD50, A0A2C9UJC3, A0A2C9UP87, A0A2C9UPC9, A0A2C9UQU2, A0A2C9URC4, A0A2C9UUC9, A0A2C9UVK2, A0A2C9UZH3, A0A2C9V0X8, A0A2C9V1R4, A0A2C9V4E7, A0A2C9V7N9, A0A2C9V8B9, A0A2C9VB82, A0A2C9VFK3, A0A2C9VN55, A0A2C9VP02, A0A2C9VRE9, A0A2C9W0I5, A0A2C9W0R8, A0A2C9W3D4, A0A2C9WES4, A0A2C9WGG0, A0A2C9WHA0, A0A2C9WN06
Peroxisome biogenesis factor 2, HC subclass-RING finger domain, and Wax synthase: A0A251KT06, A0A2C9UZD2, A0A2C9VLC4, A0A2C9VZ56, A0A2C9W297
Ascorbate oxidase homologue, first cupredoxin domain, and Methyl jasmonate esterase activity: A0A2C9U306, A0A2C9U7Q2, A0A2C9UGS2, A0A2C9UQ25, A0A2C9UR09, A0A2C9UR50, A0A2C9UR60, A0A2C9URH2, A0A2C9URM8, A0A2C9USA2, A0A2C9USB9, A0A2C9USI8, A0A2C9UTC7, A0A2C9UUJ7, A0A2C9UUZ8, A0A2C9UVA0, A0A2C9UW58, A0A2C9V2U9, A0A2C9VMF6, A0A2C9VNQ6, A0A2C9VU76, A0A2C9VW35, A0A2C9W1N3, A0A2C9W1N7
Mixed, incl. Ascorbate oxidase homologue, first cupredoxin domain, and Methyl jasmonate esterase activity: A0A2C9U306, A0A2C9U7Q2, A0A2C9UGS2, A0A2C9UQ25, A0A2C9UR09, A0A2C9UR50, A0A2C9URH2, A0A2C9URM8, A0A2C9UTC7, A0A2C9UUJ7, A0A2C9UUZ8, A0A2C9UVA0, A0A2C9V2U9, A0A2C9VMF6, A0A2C9VU76, A0A2C9VW35, A0A2C9W1N3, A0A2C9W1N7
Mixed, incl. Ascorbate oxidase homologue, first cupredoxin domain, and Xylanase inhibitor I-like: A0A2C9U306, A0A2C9U7Q2, A0A2C9UGS2, A0A2C9UR09, A0A2C9UUZ8, A0A2C9UVA0, A0A2C9V2U9, A0A2C9VU76, A0A2C9VW35, A0A2C9W1N3, A0A2C9W1N7
Ascorbate oxidase homologue, third cupredoxin domain, and Eukaryotic aspartyl protease: A0A2C9U306, A0A2C9U7Q2, A0A2C9UR09, A0A2C9W1N3, A0A2C9W1N7
Mixed, incl. Mitochondrial ribosome, and Ribosomal protein L30, bacterial-type: A0A251IT50, A0A251JE59, A0A251KUP4, A0A2C9TZT1, A0A2C9U442, A0A2C9U6T9, A0A2C9UC64, A0A2C9UD50, A0A2C9UJC3, A0A2C9UP87, A0A2C9UPC9, A0A2C9UQU2, A0A2C9URC4, A0A2C9UUC9, A0A2C9UVK2, A0A2C9UZH3, A0A2C9V1R4, A0A2C9V4E7, A0A2C9V7N9, A0A2C9VB82, A0A2C9VFK3, A0A2C9VN55, A0A2C9VP02, A0A2C9VRE9, A0A2C9W0I5, A0A2C9W3D4, A0A2C9WGG0, A0A2C9WHA0, A0A2C9WN06
Lignin degradation, and Arabinan metabolic process: A0A2C9U240, A0A2C9UBY6, A0A2C9UP06, A0A2C9VXC4, A0A2C9WFJ7
Mostly uncharacterized, incl. Ribosomal protein L30, bacterial-type, and Ribosomal protein L14P, bacterial-type: A0A251IT50, A0A251JE59, A0A251KUP4, A0A2C9TZT1, A0A2C9U442, A0A2C9U6T9, A0A2C9UC64, A0A2C9UD50, A0A2C9UP87, A0A2C9UPC9, A0A2C9UQU2, A0A2C9UUC9, A0A2C9UVK2, A0A2C9UZH3, A0A2C9V1R4, A0A2C9V4E7, A0A2C9V7N9, A0A2C9VN55, A0A2C9VP02, A0A2C9VRE9, A0A2C9W0I5, A0A2C9W3D4, A0A2C9WGG0, A0A2C9WN06
Magnesium transporter NIPA, and Glycolipid transfer protein domain: A0A251LGM5, A0A2C9U2X5, A0A2C9UEQ3, A0A2C9UR15, A0A2C9UR89, A0A2C9V5H7, A0A2C9VHU5, A0A2C9VME5, A0A2C9W0P9, A0A2C9W823, A0A2C9WCI3, A0A2C9WEV1, A0A2C9WFQ3, A0A2C9WHN5, A0A2C9WLY3, A0A2C9WN20
Magnesium transporter NIPA, and Coiled-coil domain-containing protein 90-like: A0A251LGM5, A0A2C9U2X5, A0A2C9UEQ3, A0A2C9UR89, A0A2C9V5H7, A0A2C9VHU5, A0A2C9W0P9, A0A2C9WCI3, A0A2C9WEV1, A0A2C9WHN5, A0A2C9WN20
Magnesium transporter NIPA, and Coiled-coil domain-containing protein 90-like: A0A2C9UR89, A0A2C9V5H7, A0A2C9W0P9, A0A2C9WCI3, A0A2C9WHN5
Mixed, incl. SNARE associated Golgi protein, and METABOLIC NETWORK MODULATOR 1-like: A0A2C9U4K4, A0A2C9U672, A0A2C9U9Y9, A0A2C9UFH6, A0A2C9UFM6, A0A2C9ULP8, A0A2C9UN88, A0A2C9UR48, A0A2C9V204, A0A2C9VA17, A0A2C9VLM0, A0A2C9WAF6, A0A2C9WIG5, A0A2C9WP54
Mixed, incl. METABOLIC NETWORK MODULATOR 1-like, and Polyketide cyclase / dehydrase and lipid transport: A0A2C9U4K4, A0A2C9UFM6, A0A2C9V204, A0A2C9VA17, A0A2C9WIG5, A0A2C9WP54
Mixed, incl. SNARE associated Golgi protein: A0A2C9U672, A0A2C9UFH6, A0A2C9UN88, A0A2C9VLM0, A0A2C9WAF6
Mostly uncharacterized, incl. Ribosomal protein L14P, bacterial-type, and Ribosomal protein L24: A0A251IT50, A0A251JE59, A0A251KUP4, A0A2C9U442, A0A2C9U6T9, A0A2C9UC64, A0A2C9UD50, A0A2C9UP87, A0A2C9UPC9, A0A2C9UUC9, A0A2C9UVK2, A0A2C9V1R4, A0A2C9V7N9, A0A2C9VN55, A0A2C9VP02, A0A2C9VRE9, A0A2C9W0I5, A0A2C9WGG0
Mixed, incl. Myo-inositol hexakisphosphate metabolic process, and Metalloenzyme: A0A251JWK1, A0A2C9UJT6, A0A2C9VH21, A0A2C9VVS0, A0A2C9VYT7, A0A2C9WBT9, A0A2C9WEN5
Mixed, incl. Ribosomal protein S21, and L28p-like: A0A251IT50, A0A251JE59, A0A2C9UC64, A0A2C9UD50, A0A2C9UP87, A0A2C9UPC9, A0A2C9UVK2, A0A2C9V1R4, A0A2C9VP02, A0A2C9WGG0
P-type calcium transporter activity, and Ionotropic glutamate receptor, plant: MANES_S035700, MANES_S008800, A0A251JE37, A0A251JH99, A0A251KYB9, A0A251KZL5, A0A251L8V3, A0A2C9TZB9, A0A2C9U261, A0A2C9U6U1, A0A2C9U9T6, A0A2C9UAC9, A0A2C9UD89, A0A2C9UDM0, A0A2C9ULM1, A0A2C9UQR1, A0A2C9UR28, A0A2C9UU68, A0A2C9UUJ3, A0A2C9UVN2, A0A2C9UXB2, A0A2C9UXL1, A0A2C9UYJ0, A0A2C9V096, A0A2C9V176, A0A2C9V6Y3, A0A2C9VB09, A0A2C9VB41, A0A2C9VBI6, A0A2C9VFI0, A0A2C9VG19, A0A2C9VM17, A0A2C9VM49, A0A2C9VMP3, A0A2C9VR33, A0A2C9VSW2, A0A2C9VUF1, A0A2C9VVK8, A0A2C9W2Z1, A0A2C9W4U1, A0A2C9W5N4, A0A2C9W5N7, A0A2C9W7R4, A0A2C9W9S2, A0A2C9W9V1, A0A2C9WAT8, A0A2C9WFB1, A0A2C9WL06, FRO1, FRO4
P-type calcium transporter activity, and Ionotropic glutamate receptor, plant: A0A251JE37, A0A251JH99, A0A251KYB9, A0A251L8V3, A0A2C9TZB9, A0A2C9U261, A0A2C9U6U1, A0A2C9U9T6, A0A2C9UD89, A0A2C9UDM0, A0A2C9ULM1, A0A2C9UQR1, A0A2C9UR28, A0A2C9UU68, A0A2C9UUJ3, A0A2C9UVN2, A0A2C9UXB2, A0A2C9UXL1, A0A2C9V096, A0A2C9V176, A0A2C9V6Y3, A0A2C9VB09, A0A2C9VB41, A0A2C9VBI6, A0A2C9VFI0, A0A2C9VG19, A0A2C9VM17, A0A2C9VM49, A0A2C9VSW2, A0A2C9VUF1, A0A2C9VVK8, A0A2C9W2Z1, A0A2C9W4U1, A0A2C9W5N4, A0A2C9W5N7, A0A2C9W7R4, A0A2C9W9S2, A0A2C9W9V1, A0A2C9WFB1, A0A2C9WL06, FRO1, FRO4
P-type ATPase, subfamily IIB, and Ionotropic glutamate receptor, plant: A0A251JE37, A0A251JH99, A0A251KYB9, A0A251L8V3, A0A2C9TZB9, A0A2C9U261, A0A2C9U6U1, A0A2C9UD89, A0A2C9UDM0, A0A2C9UR28, A0A2C9UU68, A0A2C9UUJ3, A0A2C9UVN2, A0A2C9UXB2, A0A2C9V096, A0A2C9V6Y3, A0A2C9VB09, A0A2C9VB41, A0A2C9VBI6, A0A2C9VFI0, A0A2C9VG19, A0A2C9VM17, A0A2C9VM49, A0A2C9VSW2, A0A2C9VUF1, A0A2C9VVK8, A0A2C9W2Z1, A0A2C9W9S2, A0A2C9W9V1, A0A2C9WFB1, A0A2C9WL06, FRO1, FRO4
P-type ATPase, subfamily IIB, and Eukaryotic homologues of bacterial periplasmic substrate binding proteins.: A0A251JE37, A0A251JH99, A0A251KYB9, A0A2C9TZB9, A0A2C9U261, A0A2C9UD89, A0A2C9UDM0, A0A2C9UR28, A0A2C9UU68, A0A2C9UUJ3, A0A2C9UVN2, A0A2C9UXB2, A0A2C9V096, A0A2C9V6Y3, A0A2C9VB41, A0A2C9VBI6, A0A2C9VFI0, A0A2C9VM49, A0A2C9VSW2, A0A2C9VUF1, A0A2C9VVK8, A0A2C9W9S2, A0A2C9W9V1, A0A2C9WFB1, A0A2C9WL06, FRO1, FRO4
P-type ATPase, subfamily IIB, and Eukaryotic homologues of bacterial periplasmic substrate binding proteins.: A0A251JH99, A0A251KYB9, A0A2C9TZB9, A0A2C9U261, A0A2C9UDM0, A0A2C9UR28, A0A2C9UU68, A0A2C9UUJ3, A0A2C9V096, A0A2C9VB41, A0A2C9VBI6, A0A2C9VFI0, A0A2C9VM49, A0A2C9VSW2, A0A2C9VUF1, A0A2C9VVK8, A0A2C9W9S2, A0A2C9W9V1, A0A2C9WL06, FRO1, FRO4
Ferric-chelate reductase (NADH) activity, and P-type ATPase, subfamily IIB: A0A2C9U261, A0A2C9UR28, A0A2C9UU68, A0A2C9VB41, A0A2C9VBI6, A0A2C9VFI0, A0A2C9VM49, A0A2C9VSW2, A0A2C9W9S2, FRO1, FRO4
Mixed, incl. Enoyl-CoA hydratase/isomerase, and Programmed cell death: A0A251IT50, A0A251JE59, A0A2C9UD50, A0A2C9UPC9, A0A2C9VP02
Mixed, incl. ABC-type manganese transporter activity, and GPCR, family 3: A0A2C9U261, A0A2C9UU68, A0A2C9VB41, A0A2C9VBI6, A0A2C9VM49
Eukaryotic homologues of bacterial periplasmic substrate binding proteins., and Ca2+-ATPase N terminal autoinhibitory domain: A0A251KYB9, A0A2C9TZB9, A0A2C9UUJ3, A0A2C9V096, A0A2C9VUF1, A0A2C9VVK8
P-type calcium transporter activity: A0A2C9ULM1, A0A2C9UXL1, A0A2C9V176, A0A2C9W5N4, A0A2C9W5N7
ABC-type manganese transporter activity, and Molybdate transporter 1/2: MANES_S035700, MANES_S008800, A0A2C9UYJ0, A0A2C9VMP3, A0A2C9VR33, A0A2C9WAT8
P-type ATPase, C-terminal, and CDC50/LEM3 family: MANES_S075800, A0A2C9U6Q5, A0A2C9U758, A0A2C9UA04, A0A2C9UEV0, A0A2C9UJW6, A0A2C9US02, A0A2C9UXC3, A0A2C9V4U2, A0A2C9VIJ7, A0A2C9VM43, A0A2C9VNA5, A0A2C9VVF0, A0A2C9VW90, A0A2C9VX78, A0A2C9W0I7, A0A2C9W2G9, A0A2C9W5J6, A0A2C9W608, A0A2C9W8G3, A0A2C9WAK8, A0A2C9WC26, A0A2C9WH33, A0A2C9WM10
